A KEGG organism pathway
Organism: Pseudomonas hamedanensis (Prokaryotes > Bacteria > other Gammaproteobacteria > Pseudomonas)
Genes are placed on KEGG's reference pathway by orthology. The organism may not use every step.
Only part of this genome's gene assignments is listed here.

Genes
  ppk1 (HU739_018975): polyphosphate kinase 1 [K00937; EC 2.7.4.1]
  pnp (HU739_013675): polyribonucleotide nucleotidyltransferase [K00962; EC 2.7.7.8]
  HU739_024750: polynucleotide adenylyltransferase PcnB [K00970; EC 2.7.7.19]
  eno (HU739_011910): phosphopyruvate hydratase [K01689; EC 4.2.1.11]
  rho (HU739_019015): transcription termination factor Rho [K03628]
  recQ (HU739_010270): DNA helicase RecQ [K03654; EC 5.6.2.4]
  HU739_016285: RecQ family ATP-dependent DNA helicase [K03654; EC 5.6.2.4]
  hfq (HU739_014925): host factor-I protein [K03666]
  rhlB (HU739_012655): ATP-dependent RNA helicase RhlB [K03732; EC 5.6.2.7]
  dnaK (HU739_013785): molecular chaperone DnaK [K04043]
  groL (HU739_023165): chaperonin GroEL [K04077; EC 5.6.1.7]
  HU739_020585: DEAD/DEAH box helicase [K05592; EC 5.6.2.7]
  rne (HU739_021430): ribonuclease E [K08300; EC 3.1.26.12]
  HU739_019800: DEAD/DEAH box helicase [K11927; EC 5.6.2.7]
  HU739_025285: DEAD/DEAH box helicase [K11927; EC 5.6.2.7]
  rnr (HU739_014870): ribonuclease R [K12573; EC 3.1.13.1]
  ppk2 (HU739_006300): polyphosphate kinase 2 [K22468; EC 2.7.4.34]

This pathway is RNA degradation - Pseudomonas hamedanensis.
KEGG pathway phv03018
Class: Genetic Information Processing > Folding, sorting and degradation

The correct processing, quality control and turnover of cellular RNA molecules are critical to many aspects in the expression of genetic information. In eukaryotes, two major pathways of mRNA decay exist and both pathways are initiated by poly(A) shortening of the mRNA. In the 5' to 3' pathway, this is followed by decapping which then permits the 5' to 3' exonucleolytic degradation of transcripts. In the 3' to 5' pathway, the exosome, a large multisubunit complex, plays a key role. The exosome exists in archaeal cells, too. In bacteria, endoribonuclease E, a key enzyme involved in RNA decay and processing, organizes a protein complex called degradosome. RNase E or R interacts with the phosphate-dependent exoribonuclease polynucleotide phosphorylase, DEAD-box helicases, and additional factors in the RNA-degrading complex.
